Hexose metabolism in Limnobaculum zhutongyuii

Class: Carbohydrate metabolism. Proteins placed by automatic annotation (unreviewed entries).

Member: aldose 1-epimerase (EC 5.1.3.3). Genes: galM (EKN56_10310, A0A411WKV5)
  alpha-D-glucose = beta-D-glucose [RHEA:10264]
